Propanoate metabolism in Brucella abortus (strain 2308)
Subsystem of Path2Models BMID000000141709, a genome-scale metabolic model of Brucella abortus (strain 2308). It holds 23 reactions and 28 genes.
The model assigns no subsystems; reactions are grouped by the KEGG pathway of their KEGG reaction, so a group may be only a fragment of its pathway. Arrows are two-way because the pipeline did not curate directions.

1. Acetyl-CoA:acetyl-CoA C-acetyltransferase, EC 2.3.1.16, 2.3.1.9
   CoA + acetoacetyl-CoA(4-) ⇌ 2 acetyl-CoA(4-)  (intracellular)
   Genes: BAB1_1783 or BAB2_0443 or BAB2_0790
   KEGG R00238

2. 3-Oxopropanoate:NAD+ oxidoreductase (decarboxylating, CoA-acetylating), EC 1.2.1.-, 1.2.1.18, 1.2.1.27
   CoA + 3-oxopropanoate + NAD(+) ⇌ NADH(2-) + CO(2) + acetyl-CoA(4-)  (intracellular)
   Genes: BAB1_1840 or MetaCyc_GJOQ_1884_MONOMER
   KEGG R00705

3. 3-Oxopropanoate:NADP+ oxidoreductase (decarboxylating, CoA-acetylating), EC 1.2.1.-, 1.2.1.18
   CO(2) + acetyl-CoA(4-) + NADPH ⇌ CoA + 3-oxopropanoate + NADP(+)  (intracellular)
   Genes: BAB1_1840
   KEGG R00706

4. L-Alanine:3-oxopropanoate aminotransferase, EC 2.6.1.18
   3-oxopropanoate + L-alanine zwitterion ⇌ beta-alanine zwitterion + pyruvate  (intracellular)
   Genes: BAB2_0309 or MetaCyc_GJOQ_2552_MONOMER
   KEGG R00907

5. beta-alanine:2-oxoglutarate aminotransferase, EC 2.6.1.19, 2.6.1.55
   3-oxopropanoate + L-glutamate ⇌ beta-alanine zwitterion + 2-oxoglutarate  (intracellular)
   Genes: BAB2_0309
   KEGG R00908

6. 3-oxopropanoate:NADP+ oxidoreductase (CoA-malonylating), EC 1.2.1.-, 1.2.1.18, 1.2.1.75
   H(+) + malonyl-CoA(5-) + NADPH ⇌ CoA + 3-oxopropanoate + NADP(+)  (intracellular)
   Genes: BAB1_1840
   KEGG R00740

7. 3-hydroxypropanoate:NAD+ oxidoreductase, EC 1.1.1.59
   H(+) + NADH(2-) + 3-oxopropanoate ⇌ NAD(+) + 3-hydroxypropanoate  (intracellular)
   Genes: MetaCyc_GJOQ_2520_MONOMER
   KEGG R01608

8. R03158, EC 3.1.2.4
   H(+) + CoA + 3-hydroxypropanoate ⇌ 3-hydroxypropanoyl-CoA(4-) + H2O  (intracellular)
   KEGG R03158

9. 3-Hydroxypropionyl-CoA hydro-lyase, EC 4.2.1.116, 4.2.1.17
   H2O + acryloyl-CoA(4-) ⇌ 3-hydroxypropanoyl-CoA(4-)  (intracellular)
   Genes: BAB1_2185 or BAB2_0444 or MetaCyc_GJOQ_2239_MONOMER
   KEGG R03045

10. (S)-Methylmalonate semialdehyde:NAD+ oxidoreductase (CoA-propanoylating), EC 1.2.1.27
   CoA + NAD(+) + (S)-methylmalonate semialdehyde ⇌ NADH(2-) + CO(2) + propionyl-CoA(4-)  (intracellular)
   Genes: BAB1_1840
   KEGG R00935

11. 3-Oxopropanoate:NAD+ oxidoreductase (decarboxylating, CoA-acetylating), EC 1.2.1.18
   H(+) + NADH(2-) + (R)-methylmalonyl-CoA(5-) ⇌ CoA + NAD(+) + (S)-methylmalonate semialdehyde  (intracellular)
   Genes: BAB1_1840
   KEGG R03381

12. Propane-1,3-diol:NAD+ 1-oxidoreductase, EC 1.1.1.1, 1.1.1.202
   H(+) + NADH(2-) + propanal ⇌ propan-1-ol + NAD(+)  (intracellular)
   KEGG R02377

13. Propanoyl-CoA:carbon-dioxide ligase (ADP-forming), EC 6.4.1.3
   H(+) + (S)-methylmalonyl-CoA(5-) + ADP + phosphate ⇌ ATP + bicarbonate + propionyl-CoA(4-)  (intracellular)
   Genes: BAB1_1210 or BAB1_1211
   KEGG R01859

14. Acetyl-CoA:carbon-dioxide ligase (ADP-forming), EC 6.4.1.2
   H(+) + malonyl-CoA(5-) + ADP + phosphate ⇌ acetyl-CoA(4-) + ATP + bicarbonate  (intracellular)
   Genes: BAB1_0924 or BAB1_0925 or BAB1_2033 or BAB1_2109
   KEGG R00742

15. Propionyladenylate:CoA propionyltransferase, EC 6.2.1.1, 6.2.1.17
   H(+) + AMP + propionyl-CoA(4-) ⇌ CoA + propanoyl-AMP(1-)  (intracellular)
   Genes: BAB1_1744 or BAB1_1819
   KEGG R00926

16. ATP:propanoate adenylyltransferase, EC 2.8.3.1, 6.2.1.1, 6.2.1.17
   H(+) + ATP + propionate ⇌ diphosphate(3-) + propanoyl-AMP(1-)  (intracellular)
   Genes: BAB1_1744 or BAB1_1819
   KEGG R01354

17. Propanoyl-CoA:(acceptor) 2,3-oxidoreductase, EC 1.3.8.7, 1.3.99.3
   Electron-transferring flavoprotein + propionyl-CoA(4-) ⇌ a reduced electron-transfer flavoprotein + acryloyl-CoA(4-)  (intracellular)
   Genes: BAB1_0440 or BAB2_0442
   KEGG R04432

18. glycerone-phosphate phosphate-lyase (methylglyoxal-forming), EC 4.2.3.3
   methylglyoxal + phosphate ⇌ glycerone phosphate  (intracellular)
   Genes: BAB2_1009 or MetaCyc_GJOQ_3263_MONOMER
   KEGG R01016

19. ATP:propanoate phosphotransferase, EC 2.7.2.1, 2.7.2.15
   ATP + propionate ⇌ propanoyl phosphate + ADP  (intracellular)
   Genes: BAB2_0835
   KEGG R01353

20. Succinate:CoA ligase (ADP-forming), EC 6.2.1.4, 6.2.1.5
   ADP + phosphate + succinyl-CoA(5-) ⇌ CoA + succinate(2-) + ATP  (intracellular)
   Genes: BAB1_1925 or BAB1_1926
   KEGG R00405

21. Succinate:CoA ligase (GDP-forming), EC 6.2.1.4
   H(+) + CoA + succinate(2-) + GTP ⇌ GDP(2-) + phosphate + succinyl-CoA(5-)  (intracellular)
   Genes: BAB1_1925 or BAB1_1926
   KEGG R00432

22. (R)-Methylmalonyl-CoA CoA-carbonylmutase, EC 5.4.99.2
   succinyl-CoA(5-) ⇌ (R)-methylmalonyl-CoA(5-)  (intracellular)
   Genes: BAB1_1212
   KEGG R00833

23. Methylmalonyl-CoA epimerase, EC 5.1.99.1
   (R)-methylmalonyl-CoA(5-) ⇌ (S)-methylmalonyl-CoA(5-)  (intracellular)
   Genes: BAB1_0838
   KEGG R02765